DTTP biosynthesis in Candidatus Vecturithrix granuli

Class: Pyrimidine metabolism. Proteins placed by automatic annotation (unreviewed entries).

Member: thymidylate synthase (FAD) (EC 2.1.1.148). Genes: thyX (U27_02594, A0A081CB10)
  dUMP + (6R)-5,10-methylene-5,6,7,8-tetrahydrofolate + NADPH + H(+) = dTMP + (6S)-5,6,7,8-tetrahydrofolate + NADP(+) [RHEA:29043]
